Organism: Solanum tuberosum
Source: MapMan bin assignment (PLAZA 5.0)

Genes assigned to this bin (1):
- LOC102605809 (pentatricopeptide repeat-containing protein At2g35030, mitochondrial-like)

MapMan bin: RNA processing > organelle machinery > RNA modification > C-to-U RNA editing > PPR-type RNA editing factor activities > RNA editing factor (COD1)
Identifier: 16.11.3.3.4.63
Parent bin: RNA processing > organelle machinery > RNA modification > C-to-U RNA editing > PPR-type RNA editing factor activities
